Organism: Physcomitrium patens
Source: MapMan bin assignment (MapMan 3, cosmoss V1.6)

Genes assigned to this bin (19):
Pp1s167_100V6.1, Pp1s167_141V6.1, Pp1s169_89V6.1, Pp1s184_87V6.1, Pp1s199_8V6.1, Pp1s206_35V6.1, Pp1s250_25V6.1, Pp1s27_218V6.1, Pp1s31_144V6.1, Pp1s328_30V6.1, Pp1s44_41V6.1, Pp1s53_233V6.1, Pp1s54_14V6.1, Pp1s5_324V6.1, Pp1s73_61V6.1, Pp1s74_222V6.1, Pp1s81_95V6.1, Pp1s87_193V6.1, Pp1s93_33V6.1

MapMan bin: not assigned > no ontology > ABC1 family protein
Identifier: 35.1.1
Parent bin: not assigned > no ontology
